# RNA biosynthesis > transcriptional regulation > transcription factor (PLATZ)

Organism: Spirodela polyrhiza
Source: MapMan bin assignment (PLAZA 5.0)

Genes assigned to this bin (13):
Spipo5G0013600 Spipo15G0037000 Spipo2G0101700 Spipo13G0054000 Spipo12G0041100 Spipo1G0029700 Spipo24G0000400 Spipo0G0113100 Spipo1G0085900 Spipo4G0004500 Spipo0G0168100 Spipo16G0038000 Spipo4G0004600

Identifier: 15.5.41
Parent bin: RNA biosynthesis > transcriptional regulation
